Thiamine metabolism in Atopobium rimae ATCC 49626
Subsystem of AGORA2 Atopobium rimae ATCC 49626, a genome-scale metabolic model of Atopobium rimae ATCC 49626, version 2.01. It holds 5 reactions and 6 genes.

reaction | equation | compartment | EC | gene rule | PMID
THII: tRNA uracil 4-sulfurtransferase | Adenylyl-[ThiS protein] + S-sulfanylcysteine-[IscS protein] + Nicotinamide adenine dinucleotide phosphate - reduced ⇌ AMP + HS-[IscS protein] + Nicotinamide adenine dinucleotide phosphate + Thiocarboxy-[ThiS protein] | cytosol | - | 553184.4.248_21.peg | -
THZPSN: thiazole phosphate synthesis | ATP + L-cysteine + 1-deoxy-D-xylulose 5-phosphate + L-tyrosine → 4-Hydroxy-benzyl alcohol + 4-Methyl-5-(2-phosphoethyl)-thiazole + L-alanine + AMP + Carbon dioxide + Water + proton + Diphosphate | cytosol | - | unknown genes and (g.2245.peg.711 or g.2245.peg.1017 or g.2245.peg.941 or g.2245.peg.260) and unknown genes | -
TMK: thiamine kinase | ATP + Thiamin → ADP + proton + Thiamin monophosphate | cytosol | 2.7.1.89 | - | -
TMPK: thiamine-phosphate kinase | ATP + Thiamin monophosphate → ADP + Thiamine diphosphate | cytosol | 2.7.4.16 | - | -
TMN: thiaminase | Water + Thiamin → 4-Amino-5-hydroxymethyl-2-methylpyrimidine + 4-Methyl-5-(2-hydroxyethyl)-thiazole + proton | cytosol | 3.5.99.2 | g.2245.peg.1223 | -